Pathway: Porphyrin metabolism - Streptomyces deccanensis
KEGG pathway sdec00860
Organism: Streptomyces deccanensis (Prokaryotes > Bacteria > Actinomycetota > Streptomyces)
The steps and any description are KEGG's general ones. This genome's genes are matched to them by orthology.
Class: Metabolism > Metabolism of cofactors and vitamins

Porphyrins are a group of chemical compounds with the backbone ring structure consisting of four linked pyrrole units. Metal complexes of porphyrins, as well as those of corrinoids with the one-carbon shorter ring structure, play important biological roles. They include iron-containing heme, magnesium-containing chlorophyll, nickel-containing coenzyme F430 and cobalt-containing cobamide (such as vitamin B12 coenzyme) as shown in this map.

[Heme biosynthesis, plants and bacteria, glutamate => heme (module M00121, complete in this genome)]
1. L-Glutamate => L-Glutamyl-tRNA(Glu). tRNA(Glu) + L-Glutamate + ATP <=> L-Glutamyl-tRNA(Glu) + Diphosphate + AMP (R05578, EC 6.1.1.17). Catalysed by glutamyl-tRNA synthetase: gltX (L3078_32240).
2. L-Glutamyl-tRNA(Glu) => (S)-4-Amino-5-oxopentanoate. L-Glutamyl-tRNA(Glu) + NADPH + H+ <=> (S)-4-Amino-5-oxopentanoate + tRNA(Glu) + NADP+ (R04109, EC 1.2.1.70). Catalysed by glutamyl-tRNA reductase: L3078_27000.
3. (S)-4-Amino-5-oxopentanoate => 5-Aminolevulinate. 5-Aminolevulinate <=> (S)-4-Amino-5-oxopentanoate (R02272, EC 5.4.3.8). Catalysed by glutamate-1-semialdehyde 2,1-aminomutase: hemL (L3078_27190).
4. 5-Aminolevulinate => Porphobilinogen. 2 5-Aminolevulinate <=> Porphobilinogen + 2 H2O (R00036, EC 4.2.1.24). Catalysed by porphobilinogen synthase: hemB (L3078_27015).
5. Porphobilinogen => Hydroxymethylbilane. 4 Porphobilinogen + H2O <=> Hydroxymethylbilane + 4 Ammonia (R00084, EC 2.5.1.61). Catalysed by hydroxymethylbilane synthase: hemC (L3078_27005), hemC (L3078_41910).
6. Hydroxymethylbilane => Uroporphyrinogen III. Hydroxymethylbilane <=> Uroporphyrinogen III + H2O (R03165, EC 4.2.1.75). Catalysed by uroporphyrinogen-III synthase: L3078_18025; uroporphyrinogen III methyltransferase / synthase: L3078_27010.
7. Uroporphyrinogen III => Coproporphyrinogen III. Uroporphyrinogen III <=> Coproporphyrinogen III + 4 CO2 (R03197, EC 4.1.1.37). Catalysed by uroporphyrinogen decarboxylase: hemE (L3078_35185).
8. Coproporphyrinogen III => Protoporphyrinogen IX. Coproporphyrinogen III + 2 S-Adenosyl-L-methionine <=> Protoporphyrinogen IX + 2 CO2 + 2 L-Methionine + 2 5'-Deoxyadenosine (R06895, EC 1.3.98.3). Catalysed by oxygen-independent coproporphyrinogen III oxidase: L3078_41775.
9. Protoporphyrinogen IX => Protoporphyrin. Protoporphyrinogen IX + 3 Oxygen <=> Protoporphyrin + 3 Hydrogen peroxide (R03222, EC 1.3.3.4). Catalysed by protoporphyrinogen/coproporphyrinogen III oxidase: hemG (L3078_35210). Alternatively: Protoporphyrinogen IX + 3 Quinone <=> Protoporphyrin + 3 Hydroquinone (R09489, EC 1.3.5.3). Catalysed by menaquinone-dependent protoporphyrinogen oxidase: L3078_42970.
10. Protoporphyrin => Heme. Protoporphyrin + Fe2+ <=> Heme + 2 H+ (R00310, EC 4.98.1.1). Catalysed by protoporphyrin/coproporphyrin ferrochelatase: L3078_33675.

[Cobalamin biosynthesis, cobyrinate a,c-diamide => cobalamin (module M00122, complete in this genome)]
1. Cob(II)yrinate a,c diamide => Adenosyl cobyrinate a,c diamide. 2 ATP + 2 Cob(II)yrinate a,c diamide + [Reduced NADPH---hemoprotein reductase] <=> 2 Triphosphate + 2 Adenosyl cobyrinate a,c diamide + [Oxidized NADPH---hemoprotein reductase] (R12184, EC 2.5.1.17). Catalysed by cob(I)alamin adenosyltransferase: L3078_31300; cob(I)alamin adenosyltransferase: cobO (L3078_10730).
2. Adenosyl cobyrinate a,c diamide => Adenosyl cobyrinate hexaamide. Adenosyl cobyrinate a,c diamide + 4 L-Glutamine + 4 ATP + 4 H2O <=> Adenosyl cobyrinate hexaamide + 4 L-Glutamate + 4 Orthophosphate + 4 ADP (R05225, EC 6.3.5.10). Catalysed by adenosylcobyric acid synthase: L3078_10720.
3. Adenosyl cobyrinate hexaamide => Adenosyl cobinamide. ATP + Adenosyl cobyrinate hexaamide + (R)-1-Aminopropan-2-ol <=> ADP + Orthophosphate + Adenosyl cobinamide (R07302, EC 6.3.1.10). Catalysed by adenosylcobinamide-phosphate synthase: L3078_10715.
4. Adenosyl cobinamide => Adenosyl cobinamide phosphate. Adenosyl cobinamide + ATP <=> Adenosyl cobinamide phosphate + ADP (R05221, EC 2.7.1.156). Catalysed by adenosylcobinamide kinase / adenosylcobinamide-phosphate guanylyltransferase: L3078_12730. Alternatively: Adenosyl cobinamide + GTP <=> Adenosyl cobinamide phosphate + GDP (R06558, EC 2.7.1.156). Catalysed by adenosylcobinamide kinase / adenosylcobinamide-phosphate guanylyltransferase: L3078_12730.
- Alternative to steps 3-4: Adenosyl cobyrinate hexaamide => Adenosyl cobinamide phosphate. Adenosyl cobyrinate hexaamide + D-1-Aminopropan-2-ol O-phosphate + ATP <=> Adenosyl cobinamide phosphate + ADP + Orthophosphate (R06529, EC 6.3.1.10). Catalysed by adenosylcobinamide-phosphate synthase: L3078_10715.
5. Adenosyl cobinamide phosphate => Adenosine-GDP-cobinamide. Adenosyl cobinamide phosphate + GTP <=> Adenosine-GDP-cobinamide + Diphosphate (R05222, EC 2.7.7.62). Catalysed by adenosylcobinamide kinase / adenosylcobinamide-phosphate guanylyltransferase: L3078_12730.
6. New starting compound: Dimethylbenzimidazole => N1-(5-Phospho-alpha-D-ribosyl)-5,6-dimethylbenzimidazole. Nicotinate D-ribonucleotide + Dimethylbenzimidazole <=> Nicotinate + N1-(5-Phospho-alpha-D-ribosyl)-5,6-dimethylbenzimidazole + H+ (R04148, EC 2.4.2.21). Catalysed by nicotinate-nucleotide--dimethylbenzimidazole phosphoribosyltransferase: cobT (L3078_08840), cobT (L3078_12740).
7. N1-(5-Phospho-alpha-D-ribosyl)-5,6-dimethylbenzimidazole => alpha-Ribazole. N1-(5-Phospho-alpha-D-ribosyl)-5,6-dimethylbenzimidazole + H2O <=> alpha-Ribazole + Orthophosphate (R04594, EC 3.1.3.73). Catalysed by ribonuclease H / adenosylcobalamin/alpha-ribazole phosphatase: L3078_13630.
8. Adenosine-GDP-cobinamide + alpha-Ribazole => Cobamide coenzyme. Cobamide coenzyme + GMP <=> Adenosine-GDP-cobinamide + alpha-Ribazole (R05223, EC 2.7.8.26). Catalysed by adenosylcobinamide-GDP ribazoletransferase: L3078_12755.

[Heme biosynthesis, bacteria, glutamyl-tRNA => coproporphyrin III => heme (module M00926, complete in this genome)]
1. L-Glutamyl-tRNA(Glu) => (S)-4-Amino-5-oxopentanoate. Reaction R04109 (L3078_27000), as in step 2 of module M00121.
2. (S)-4-Amino-5-oxopentanoate => 5-Aminolevulinate. Reaction R02272 (hemL), as in step 3 of module M00121.
3. 5-Aminolevulinate => Porphobilinogen. Reaction R00036 (hemB), as in step 4 of module M00121.
4. Porphobilinogen => Hydroxymethylbilane. Reaction R00084 (hemC), as in step 5 of module M00121.
5. Hydroxymethylbilane => Uroporphyrinogen III. Reaction R03165 (L3078_18025, L3078_27010), as in step 6 of module M00121.
6. Uroporphyrinogen III => Coproporphyrinogen III. Reaction R03197 (hemE), as in step 7 of module M00121.
7. Coproporphyrinogen III => Coproporphyrin III. Coproporphyrinogen III + 3 Oxygen <=> Coproporphyrin III + 3 Hydrogen peroxide (R04178, EC 1.3.3.15). Catalysed by protoporphyrinogen/coproporphyrinogen III oxidase: hemG.
8. Coproporphyrin III => Fe-coproporphyrin III. Fe-coproporphyrin III + 2 H+ <=> Coproporphyrin III + Fe2+ (R11329, EC 4.99.1.9). Catalysed by protoporphyrin/coproporphyrin ferrochelatase: L3078_33675.
9. Fe-coproporphyrin III => Heme. Fe-coproporphyrin III + 2 Hydrogen peroxide <=> Heme + 2 CO2 + 4 H2O (R11522, EC 1.3.98.5). Catalysed by hydrogen peroxide-dependent heme synthase: L3078_35215.

[Siroheme biosynthesis, glutamyl-tRNA => siroheme (module M00846, complete in this genome)]
1. L-Glutamyl-tRNA(Glu) => (S)-4-Amino-5-oxopentanoate. Reaction R04109 (L3078_27000), as in step 2 of module M00121.
2. (S)-4-Amino-5-oxopentanoate => 5-Aminolevulinate. Reaction R02272 (hemL), as in step 3 of module M00121.
3. 5-Aminolevulinate => Porphobilinogen. Reaction R00036 (hemB), as in step 4 of module M00121.
4. Porphobilinogen => Hydroxymethylbilane. Reaction R00084 (hemC), as in step 5 of module M00121.
5. Hydroxymethylbilane => Uroporphyrinogen III. Reaction R03165 (L3078_18025, L3078_27010), as in step 6 of module M00121.
6. Uroporphyrinogen III => Precorrin 2. 2 S-Adenosyl-L-methionine + Uroporphyrinogen III <=> 2 S-Adenosyl-L-homocysteine + Precorrin 2 (R03194, EC 2.1.1.107). Catalysed by uroporphyrin-III C-methyltransferase / precorrin-2 dehydrogenase / sirohydrochlorin ferrochelatase: cobA (L3078_08835); uroporphyrinogen III methyltransferase / synthase: L3078_27010.
7. Precorrin 2 => Sirohydrochlorin. Precorrin 2 + NAD+ <=> Sirohydrochlorin + NADH + H+ (R03947, EC 1.3.1.76). Catalysed by uroporphyrin-III C-methyltransferase / precorrin-2 dehydrogenase / sirohydrochlorin ferrochelatase: cobA.
8. Sirohydrochlorin => Siroheme. Siroheme + 2 H+ <=> Fe2+ + Sirohydrochlorin (R02864, EC 4.99.1.4). Catalysed by uroporphyrin-III C-methyltransferase / precorrin-2 dehydrogenase / sirohydrochlorin ferrochelatase: cobA.

[Cobalamin biosynthesis, anaerobic, uroporphyrinogen III => sirohydrochlorin => cobyrinate a,c-diamide (module M00924, partly present)]
1. Uroporphyrinogen III => Precorrin 2. Reaction R03194 (cobA, L3078_27010), as in step 6 of module M00846.
2. Precorrin 2 => Sirohydrochlorin. Reaction R03947 (cobA), as in step 7 of module M00846.
3. Sirohydrochlorin => Cobalt-sirohydrochlorin. Sirohydrochlorin + Cobalt ion <=> Cobalt-sirohydrochlorin + 2 H+ (R05807, EC 4.99.1.3). Catalysed by sirohydrochlorin cobaltochelatase: L3078_10750.
4. Cobalt-sirohydrochlorin => Cobalt-factor III. Cobalt-sirohydrochlorin + S-Adenosyl-L-methionine <=> Cobalt-factor III + S-Adenosyl-L-homocysteine (R05808, EC 2.1.1.151). Catalysed by precorrin-2 C20-methyltransferase / precorrin-3B C17-methyltransferase: L3078_40705.
5. Cobalt-factor III => Cobalt-precorrin 4. Reaction R11580. No gene is listed for this step.
6. Cobalt-precorrin 4 => Cobalt-precorrin 5A. Cobalt-precorrin 4 + S-Adenosyl-L-methionine <=> Cobalt-precorrin 5A + S-Adenosyl-L-homocysteine (R05810, EC 2.1.1.271). Catalysed by precorrin-4/cobalt-precorrin-4 C11-methyltransferase: cobM (L3078_40675).
7. Cobalt-precorrin 5A => Cobalt-precorrin 5B. Reaction R07772. No gene is listed for this step.
8. Cobalt-precorrin 5B => Cobalt-precorrin 6. Cobalt-precorrin 5B + S-Adenosyl-L-methionine <=> Cobalt-precorrin 6 + S-Adenosyl-L-homocysteine (R07773, EC 2.1.1.195). Catalysed by cobalt-precorrin-5B (C1)-methyltransferase: L3078_40695.
9. Cobalt-precorrin 6 => Cobalt-dihydro-precorrin 6. Cobalt-precorrin 6 + NADH + H+ <=> Cobalt-dihydro-precorrin 6 + NAD+ (R05812, EC 1.3.1.106). Catalysed by precorrin-6A/cobalt-precorrin-6A reductase: L3078_40700.
10. Cobalt-dihydro-precorrin 6 => Cobalt-precorrin 7. Cobalt-dihydro-precorrin 6 + S-Adenosyl-L-methionine <=> Cobalt-precorrin 7 + S-Adenosyl-L-homocysteine + CO2 (R07774, EC 2.1.1.196). Catalysed by precorrin-6B C5,15-methyltransferase / cobalt-precorrin-6B C5,C15-methyltransferase: cbiE (L3078_08845), cbiE (L3078_40670).
11. Cobalt-precorrin 7 => Cobalt-precorrin 8. Cobalt-precorrin 7 + S-Adenosyl-L-methionine <=> Cobalt-precorrin 8 + S-Adenosyl-L-homocysteine (R07775, EC 2.1.1.289). Catalysed by precorrin-6B C5,15-methyltransferase / cobalt-precorrin-6B C5,C15-methyltransferase: cbiE.
12. Cobalt-precorrin 8 <=> Cobyrinate (R05814, EC 5.4.99.60). Catalysed by precorrin-8X/cobalt-precorrin-8 methylmutase: L3078_40710.
13. Cobyrinate => Cob(II)yrinate a,c diamide. Cobyrinate + 2 L-Glutamine + 2 ATP + 2 H2O <=> Cob(II)yrinate a,c diamide + 2 L-Glutamate + 2 ADP + 2 Orthophosphate (R05815, EC 6.3.5.11). Catalysed by cobyrinic acid a,c-diamide synthase: L3078_10735.

[Cobalamin biosynthesis, aerobic, uroporphyrinogen III => precorrin 2 => cobyrinate a,c-diamide (module M00925, partly present)]
1. Uroporphyrinogen III => Precorrin 2. Reaction R03194 (cobA, L3078_27010), as in step 6 of module M00846.
2. Precorrin 2 => Precorrin 3A. S-Adenosyl-L-methionine + Precorrin 2 <=> S-Adenosyl-L-homocysteine + Precorrin 3A + H+ (R03948, EC 2.1.1.130). Catalysed by precorrin-2 C20-methyltransferase / precorrin-3B C17-methyltransferase: L3078_40705.
3. Precorrin 3A => Precorrin 3B. Precorrin 3A + Oxygen + NADH + H+ <=> Precorrin 3B + NAD+ + H2O (R05217, EC 1.14.13.83). Catalysed by precorrin-3B synthase: cobG (L3078_40715).
4. Precorrin 3B => Precorrin 4. S-Adenosyl-L-methionine + Precorrin 3B <=> S-Adenosyl-L-homocysteine + Precorrin 4 (R05180, EC 2.1.1.131). Catalysed by precorrin-2 C20-methyltransferase / precorrin-3B C17-methyltransferase: L3078_40705.
5. Precorrin 4 => Precorrin 5. S-Adenosyl-L-methionine + Precorrin 4 <=> S-Adenosyl-L-homocysteine + Precorrin 5 (R05181, EC 2.1.1.133). Catalysed by precorrin-4/cobalt-precorrin-4 C11-methyltransferase: cobM.
6. Precorrin 5 => Precorrin 6X. Reaction R05219. No gene is listed for this step.
7. Precorrin 6X => Precorrin 6Y. Precorrin 6Y + NADP+ <=> Precorrin 6X + NADPH + H+ (R05150, EC 1.3.1.54). Catalysed by precorrin-6A/cobalt-precorrin-6A reductase: L3078_40700.
8. Precorrin 6Y => Precorrin 8X. 2 S-Adenosyl-L-methionine + Precorrin 6Y <=> 2 S-Adenosyl-L-homocysteine + Precorrin 8X + CO2 (R05149, EC 2.1.1.132). Catalysed by precorrin-6B C5,15-methyltransferase / cobalt-precorrin-6B C5,C15-methyltransferase: cbiE.
9. Precorrin 8X <=> Hydrogenobyrinate (R05177, EC 5.4.99.61). Catalysed by precorrin-8X/cobalt-precorrin-8 methylmutase: L3078_40710.
10. Hydrogenobyrinate => Hydrogenobyrinate a,c diamide. Hydrogenobyrinate + 2 L-Glutamine + 2 ATP + 2 H2O <=> Hydrogenobyrinate a,c diamide + 2 Orthophosphate + 2 L-Glutamate + 2 ADP (R05224, EC 6.3.5.9). Catalysed by cobyrinic acid a,c-diamide synthase: L3078_10735.
11. Hydrogenobyrinate a,c diamide => Cob(II)yrinate a,c diamide. Hydrogenobyrinate a,c diamide + Cobalt ion + ATP + H2O <=> Cob(II)yrinate a,c diamide + Orthophosphate + ADP + H+ (R05227, EC 6.6.1.2). Catalysed by cobaltochelatase CobN: cobN (L3078_40720).

[Further reactions]
- Cob(I)yrinate a,c diamide => Adenosyl cobyrinate a,c diamide. Cob(I)yrinate a,c diamide + ATP <=> Adenosyl cobyrinate a,c diamide + Triphosphate (R05220, EC 2.5.1.17). Catalysed by cob(I)alamin adenosyltransferase: L3078_31300; cob(I)alamin adenosyltransferase: cobO.
- Uroporphyrinogen I => Coproporphyrinogen I. Uroporphyrinogen I <=> Coproporphyrinogen I + 4 CO2 (R04972, EC 4.1.1.37). Catalysed by uroporphyrinogen decarboxylase: hemE.
- Protoporphyrin => Magnesium protoporphyrin. ATP + Protoporphyrin + Magnesium cation + H2O <=> ADP + Orthophosphate + Magnesium protoporphyrin + 2 H+ (R03877, EC 6.6.1.1). Catalysed by magnesium chelatase subunit D: L3078_10725.
- Fe2+ => Fe3+. Oxygen + 4 Fe2+ + 4 H+ <=> 4 Fe3+ + 2 H2O (R00078, EC 1.16.3.1). Catalysed by bacterioferritin: bfr (L3078_24685), bfr (L3078_12425).
- Bilirubin beta-diglucuronide => D-Urobilinogen. Bilirubin beta-diglucuronide + 2 H2O + 3 Reduced acceptor <=> D-Urobilinogen + 2 D-Glucuronate + 3 Acceptor (R04979, EC 3.2.1.31). Catalysed by beta-glucuronidase: L3078_01395.
- Biliverdin => Bilirubin. Bilirubin + Oxidised coenzyme F420-(gamma-Glu)n <=> Biliverdin + Reduced coenzyme F420-(gamma-Glu)n (R12481, EC 1.3.98.-). Catalysed by F420H(2)-dependent biliverdin reductase: L3078_25540, L3078_34370.
- Heme => Heme O. Heme + H2O + trans,trans-Farnesyl diphosphate <=> Heme O + Diphosphate (R07411, EC 2.5.1.141). Catalysed by heme o synthase: L3078_11270.
- Heme O => Heme A. Heme O + H2O + 2 Acceptor <=> Heme A + 2 Reduced acceptor (R07412, EC 1.17.99.9). Catalysed by heme a synthase: L3078_11250.
- Heme => Biliverdin + Fe2+. Heme + 6 Reduced ferredoxin + 3 Oxygen + 6 H+ <=> Biliverdin + Fe2+ + CO + 6 Oxidized ferredoxin + 3 H2O (R11579, EC 1.14.15.20). Catalysed by heme oxygenase (biliverdin-producing, ferredoxin): L3078_13235.
- Cob(I)alamin => Cobamide coenzyme. ATP + Cob(I)alamin <=> Triphosphate + Cobamide coenzyme (R01492, EC 2.5.1.17). Catalysed by cob(I)alamin adenosyltransferase: L3078_31300; cob(I)alamin adenosyltransferase: cobO.
- Cobinamide => Adenosyl cobinamide. ATP + Cobinamide <=> Triphosphate + Adenosyl cobinamide (R07268, EC 2.5.1.17). Catalysed by cob(I)alamin adenosyltransferase: L3078_31300; cob(I)alamin adenosyltransferase: cobO.

[Compounds on the reference map, across all species]
L-Glutamate; Heme; Glycine; L-Threonine; Cobamide coenzyme; 5-Aminolevulinate; Bilirubin; Biliverdin; Cytochrome c; Cob(II)alamin; Siroheme; Cob(I)alamin; Porphobilinogen; Aquacob(III)alamin; Hydroxymethylbilane; Uroporphyrinogen III; Protoporphyrinogen IX; Hemoglobin; Chlorophyllide; Protoporphyrin; Precorrin 2; Uroporphyrin III; 4,5-Dioxopentanoate; Cyanocobalamin; Protochlorophyllide; L-Glutamyl-tRNA(Glu); Transferrin[Fe(II)]2; Dimethylbenzimidazole; Transferrin[Fe(III)]2; (R)-1-Aminopropan-2-ol; Coproporphyrinogen III; Aminoimidazole ribotide; Magnesium protoporphyrin; (S)-4-Amino-5-oxopentanoate; D-1-Aminopropan-2-ol O-phosphate; Magnesium protoporphyrin monomethyl ester; N1-(5-Phospho-alpha-D-ribosyl)-5,6-dimethylbenzimidazole; Chlorophyll a; Chlorophyll b; Uroporphyrinogen I; Uroporphyrin I; Coproporphyrinogen I; Coproporphyrin I; Coproporphyrin III; Precorrin 3A; Cobyrinate; Cobinamide; alpha-Ribazole; Coenzyme F430; Sirohydrochlorin; Apoferritin; Apotransferrin; Oxyhemoglobin; Myoglobin; Cytochrome a; Catalase; Peroxidase; (3Z)-Phycocyanobilin; Bilirubin beta-diglucuronide; L-Urobilinogen; I-Urobilinogen; D-Urobilinogen; L-Urobilin; Urobilin; D-Urobilin; Pheophytin a; Bacteriopheophytin; (3Z)-Phycoerythrobilin; (3Z)-Phytochromobilin; Precorrin 6Y; Precorrin 6X; Hydrogenobyrinate; Precorrin 3B; Precorrin 4; Precorrin 8X; Precorrin 5; Hydrogenobyrinate a,c diamide; Cob(II)yrinate a,c diamide; Cob(I)yrinate a,c diamide; Adenosyl cobyrinate a,c diamide; Adenosyl cobyrinate hexaamide; Adenosyl cobinamide; Adenosyl cobinamide phosphate; Adenosine-GDP-cobinamide; Bacteriochlorophyll a; Bacteriochlorophyll b; Cobalt-sirohydrochlorin; Cobalt-precorrin 4; Cobalt-precorrin 6; Cobalt-dihydro-precorrin 6; Cobalt-precorrin 8; 15,16-Dihydrobiliverdin; 13(1)-Hydroxy-magnesium-protoporphyrin IX 13-monomethyl ester; 13(1)-Oxo-magnesium-protoporphyrin IX 13-monomethyl ester; Divinylprotochlorophyllide; Divinyl chlorophyllide a; Divinylchlorophyll a; Zn-Bacteriochlorophyll a; L-Threonine O-3-phosphate; Fe2+; Fe3+; Heme A; Heme O; Cobalt-precorrin 5A; Cobalt-precorrin 5B; Cobalt-precorrin 7; 7(1)-Hydroxychlorophyllide a; Chlorophyllide b; Cobalt-factor III; Pheophorbide a; Red chlorophyll catabolite; Pyropheophorbide a; Primary fluorescent chlorophyll catabolite; 7(1)-Hydroxychlorophyll a; 3-Vinylbacteriochlorophyllide a; 3-Hydroxyethylbacteriochlorophyllide a; 3-Hydroxyethylchlorophyllide a; Bacteriochlorophyllide a; Bacteriochlorophyllide b; 8-Ethyl-12-methyl-3-vinylbacteriochlorophyllide d; Bacteriochlorophyllide d; Bacteriochlorophyllide c; Bacteriochlorophyll d; Bacteriochlorophyll c; Ferritin; 5-Oxo-delta-bilirubin; Geranylgeranyl bacteriochlorophyllide a; Fe-coproporphyrin III; 8,12-Diethyl-3-vinylbacteriochlorophyllide d; 12-Ethyl-8-propyl-3-vinylbacteriochlorophyllide d; 12-Ethyl-8-isobutyl-3-vinylbacteriochlorophyllide d; 8-Ethyl-12-methylbacteriochlorophyllide d; 8,12-Diethylbacteriochlorophyllide d; 12-Ethyl-8-propylbacteriochlorophyllide d; 12-Ethyl-8-isobutylbacteriochlorophyllide d; Geranylgeranyl bacteriochlorophyllide b; Nickel-sirohydrochlorin; Nickel-sirohydrochlorin a,c-diamide; 15,17(3)-Seco-F430-17(3)-acid; Bacteriochlorophyllide e; Biliverdin-IX-delta; Biliverdin-IX-beta; 5-Hydroxybenzimidazole; 12,18-Didecarboxysiroheme; Dihydro-heme d1; Heme d1; 5-Methoxybenzimidazole; 5-Methoxy-6-methylbenzimidazole

[Modules complete in this genome]
- Heme biosynthesis, plants and bacteria, glutamate => heme (M00121)
- Cobalamin biosynthesis, cobyrinate a,c-diamide => cobalamin (M00122)
- Siroheme biosynthesis, glutamyl-tRNA => siroheme (M00846)
- Heme biosynthesis, bacteria, glutamyl-tRNA => coproporphyrin III => heme (M00926)

[Related pathways]
- Purine metabolism; Alanine, aspartate and glutamate metabolism; Glycine, serine and threonine metabolism; Riboflavin metabolism
